Lipopolysaccharide Biosynthesis / Recycling in Phaeodactylibacter xiamenensis KD52
Subsystem of EMBL GEMs Phaeodactylibacter xiamenensis KD52, a genome-scale metabolic model of Phaeodactylibacter xiamenensis KD52. It holds 52 reactions and 24 genes.
The model file names no subsystems; reactions are grouped by the subsystem or pathway that their identifiers have in BiGG, VMH, KEGG or MetaCyc, so a group may be only a fragment of its pathway.

1. 3-deoxy -D-manno-octulosonic -acid 8-phosphate synthase (KDOPS), EC 2.5.1.55
   D-Arabinose 5-phosphate + H2O + Phosphoenolpyruvate → 3-Deoxy-D-manno-octulosonate 8-phosphate + Phosphate  (cytosol)
   Genes: kdsA

2. 3-deoxy-manno-octulosonate-8-phosphatase (KDOPP), EC 3.1.3.45
   H2O + 3-Deoxy-D-manno-octulosonate 8-phosphate → 3-Deoxy-D-manno-2-octulosonate + Phosphate  (cytosol)
   Genes: WP_044228342.1

3. 3-deoxy-manno-octulosonate cytidylyltransferase (KDOCT2), EC 2.7.7.38
   CTP + 3-Deoxy-D-manno-2-octulosonate → CMP-3-deoxy-D-manno-octulosonate + Diphosphate  (cytosol)
   Genes: WP_044224198.1

4. 3-deoxy-D-manno-octulosonic acid transferase (MOAT), EC 2.4.99.12
   CMP-3-deoxy-D-manno-octulosonate + 2,3,2'3'-Tetrakis(beta-hydroxymyristoyl)-D-glucosaminyl-1,6-beta-D-glucosamine 1,4'-bisphosphate → CMP + H+ + KDO-lipid IV(A)  (cytosol)

5. 3-deoxy-D-manno-octulosonic acid transferase (MOAT2), EC 2.4.99.13
   CMP-3-deoxy-D-manno-octulosonate + KDO-lipid IV(A) → CMP + H+ + KDO(2)-lipid IV(A)  (cytosol)

6. Endotoxin Synthesis (lauroyl transferase) (EDTXS1), EC 2.3.1.241
   Dodecanoyl-ACP (n-C12:0ACP) + KDO(2)-lipid IV(A) → Acyl carrier protein + KDO(2)-lipid IV(A) with laurate  (cytosol)

7. UDP-N-acetylglucosamine acyltransferase (UAGAAT), EC 2.3.1.129
   (R)-3-Hydroxytetradecanoyl-[acyl-carrier protein] + UDP-N-acetyl-D-glucosamine ⇌ Acyl carrier protein + UDP-3-O-(3-hydroxytetradecanoyl)-N-acetylglucosamine  (cytosol)
   Genes: lpxA or (ACO08I_RS11860 and lpxA)

8. UDP-2-N-acetylglucose-2,3-diamine acyltransferase (UAGAATN)
   (R)-3-Hydroxytetradecanoyl-[acyl-carrier protein] + UDP-2-N-acetylglucose-2,3-diamine ⇌ Acyl carrier protein + H+ + UDP-3-N-(3-hydroxytetradecanoyl)-2-N-acetylglucosediamine  (cytosol)
   Genes: lpxA

9. UDP-3-N-2-N-acetylglucosediamine deacetylase (UHGADAN)
   H2O + UDP-3-N-(3-hydroxytetradecanoyl)-2-N-acetylglucosediamine → Acetate + UDP-3-N-(3-hydroxytetradecanoyl)-glucose-2,3-diamine  (cytosol)

10. UDP-3-N-(3-hydroxymyristoyl)glucosediamine 2-N-acyltransferase (U23GAATN)
   (R)-3-Hydroxytetradecanoyl-[acyl-carrier protein] + UDP-3-N-(3-hydroxytetradecanoyl)-glucose-2,3-diamine → Acyl carrier protein + H+ + UDP-2,3-bis(3-hydroxytetradecanoyl)glucosediamine  (cytosol)
   Genes: WP_044220590.1

11. Lipid A disaccaride synthase (glucosediaminyl) (LPADSSN)
   2,3-Bis(3-hydroxytetradecanoyl)-beta-D-glucosediamine 1-phosphate + UDP-2,3-bis(3-hydroxytetradecanoyl)glucosediamine → H+ + UDP + Lipid A Disaccharide (glucosediaminyl)  (cytosol)
   Genes: WP_044226426.1

12. Tetraacyldisaccharide 4'kinase (glucosediaminyl) (TDSKN)
   ATP + Lipid A Disaccharide (glucosediaminyl) → ADP + H+ + 2,3,2'3'-Tetrakis(beta-hydroxymyristoyl)-D-glucosaminyl-1,6-beta-D-glucosediaminyl 1,4'-bisphosphate  (cytosol)
   Genes: WP_044221094.1

13. 3-deoxy-D-manno-octulosonic acid transferase (glucosediaminyl) (MOATN)
   CMP-3-deoxy-D-manno-octulosonate + 2,3,2'3'-Tetrakis(beta-hydroxymyristoyl)-D-glucosaminyl-1,6-beta-D-glucosediaminyl 1,4'-bisphosphate → CMP + H+ + KDO-lipid IV(A) (glucosediaminyl)  (cytosol)

14. 3-deoxy-D-manno-octulosonic acid transferase (glucosediaminyl) (MOAT2N)
   CMP-3-deoxy-D-manno-octulosonate + KDO-lipid IV(A) (glucosediaminyl) → CMP + H+ + KDO(2)-lipid IV(A) (glucosediaminyl)  (cytosol)

15. Endotoxin Synthesis (lauroyl transferase) (glucosediaminyl) (EDTXS1N)
   Dodecanoyl-ACP (n-C12:0ACP) + KDO(2)-lipid IV(A) (glucosediaminyl) → Acyl carrier protein + KDO(2)-lipid IV(A) with laurate (glucosediaminyl)  (cytosol)

16. Endotoxin Synthesis (myristoyl transferase) (glucosediaminyl) (EDTXS2N)
   Myristoyl-ACP (n-C14:0ACP) + KDO(2)-lipid IV(A) with laurate (glucosediaminyl) → Acyl carrier protein + KDO(2)-lipid (A) (glucosediaminyl)  (cytosol)

17. Heptosyltransferase I (LPS core synthesis) (glucosediaminyl) (HEPT1N)
   ADP-L-glycero-D-manno-heptose + KDO(2)-lipid (A) (glucosediaminyl) → ADP + H+ + Heptosyl-kdo2-lipidA (glucosediaminyl)  (cytosol)

18. Heptosyltransferase II (LPS core synthesis) (glucosediaminyl) (HEPT2N)
   ADP-L-glycero-D-manno-heptose + Heptosyl-kdo2-lipidA (glucosediaminyl) → ADP + H+ + Heptosyl-heptosyl-kdo2-lipidA (glucosediaminyl)  (cytosol)
   Genes: WP_044216483.1

19. Glucosyltransferase (LPS core synthesis) (glucosediamine) (glucosyl-(1->4Hep1)-heptosyl-(1->3)-heptosyl-(1->5)-kdo2-lipidA) (GLCTR4N)
   UDPglucose + Heptosyl-heptosyl-kdo2-lipidA (glucosediaminyl) → H+ + UDP + Glucosyl-heptosyl-heptosyl-kdo2-lipidA (glucosediamine)  (cytosol)
   Genes: WP_044216858.1

20. Heptosyltransferase (LPS core synthesis) (glucosediamine) (heptosyl-(1->3Hep2)-glucosyl-(1->4Hep1)-heptosyl-(1->3)-heptosyl-(1->5)-kdo2-lipidA) (HEPT5N)
   ADP-L-glycero-D-manno-heptose + Glucosyl-heptosyl-heptosyl-kdo2-lipidA (glucosediamine) → ADP + H+ + Heptosyl-glucosyl-heptosyl-heptosyl-kdo2-lipidA (glucosediamine)  (cytosol)

21. Geobacter metallireucens modelified lipid A transport via ABC system (periplasm) (GM2LIPAabcpp)
   ATP [cytosol] + H2O [cytosol] + Heptosyl-glucosyl-heptosyl-heptosyl-kdo2-lipidA (glucosediamine) [cytosol] → ADP [cytosol] + H+ [cytosol] + Phosphate [cytosol] + Heptosyl-glucosyl-heptosyl-heptosyl-kdo2-lipidA (glucosediamine) [periplasm]
   Genes: WP_044220523.1

22. 4-amino-4-deoxy-L-arabinotransferase (LPS lipid A modification, periplasmic face of membrane)) (LA4NTGM2pp)
   Undecaprenyl phosphate-4-amino-4-deoxy-L-arabinose + Heptosyl-glucosyl-heptosyl-heptosyl-kdo2-lipidA (glucosediamine) → Undecaprenyl phosphate + 4-Amino-4-deoxy-L-arabinose modified core oligosaccharide lipid A (G. metallireducens, variant 2)  (periplasm)
   Genes: ACO08I_RS00395

23. G. metallireducens core lipid A transport via ABC system (periplasm to extracellular) (GM2LIPAabctex)
   ATP [cytosol] + H2O [cytosol] + 4-Amino-4-deoxy-L-arabinose modified core oligosaccharide lipid A (G. metallireducens, variant 2) [periplasm] → ADP [cytosol] + H+ [cytosol] + Phosphate [cytosol] + 4-Amino-4-deoxy-L-arabinose modified core oligosaccharide lipid A (G. metallireducens, variant 2) [extracellular space]

24. Undecaprenyl phosphate transport (cytoplasm to periplasm) (UDCPPtppi)
   Undecaprenyl phosphate [periplasm] → Undecaprenyl phosphate [cytosol]

25. UDP-N-2,N-3-di-(3-hydroxyacyl)glucosediamine pyrophosphatase (USHDN)
   H2O + UDP-2,3-bis(3-hydroxytetradecanoyl)glucosediamine → 2 H+ + UMP + 2,3-Bis(3-hydroxytetradecanoyl)-beta-D-glucosediamine 1-phosphate  (cytosol)
   Genes: WP_044217055.1

26. UDP-3-O-acetylglucosamine deacetylase (UHGADA), EC 3.5.1.108
   H2O + UDP-3-O-(3-hydroxytetradecanoyl)-N-acetylglucosamine → Acetate + UDP-3-O-(3-hydroxytetradecanoyl)-D-glucosamine  (cytosol)
   Genes: WP_044220587.1

27. UDP-3-O-(3-hydroxymyristoyl)glucosamine acyltransferase (U23GAAT), EC 2.3.1.191
   (R)-3-Hydroxytetradecanoyl-[acyl-carrier protein] + UDP-3-O-(3-hydroxytetradecanoyl)-D-glucosamine → Acyl carrier protein + H+ + UDP-2,3-bis(3-hydroxytetradecanoyl)glucosamine  (cytosol)
   Genes: ACO08I_RS17215 or WP_044220590.1

28. Lipid A disaccaride synthase (LPADSS), EC 2.4.1.182
   2,3-Bis(3-hydroxytetradecanoyl)-beta-D-glucosaminyl 1-phosphate + UDP-2,3-bis(3-hydroxytetradecanoyl)glucosamine → H+ + Lipid A Disaccharide + UDP  (cytosol)
   Genes: WP_044226426.1

29. Tetraacyldisaccharide 4'kinase (TDSK), EC 2.7.1.130
   ATP + Lipid A Disaccharide → ADP + H+ + 2,3,2'3'-Tetrakis(beta-hydroxymyristoyl)-D-glucosaminyl-1,6-beta-D-glucosamine 1,4'-bisphosphate  (cytosol)
   Genes: WP_044221094.1

30. UDP-sugar hydrolase (USHD), EC 3.6.1.54
   H2O + UDP-2,3-bis(3-hydroxytetradecanoyl)glucosamine → 2 H+ + 2,3-Bis(3-hydroxytetradecanoyl)-beta-D-glucosaminyl 1-phosphate + UMP  (cytosol)
   Genes: WP_044217055.1

31. Endotoxin Synthesis (myristoyl transferase) (EDTXS2), EC 2.3.1.243
   KDO(2)-lipid IV(A) with laurate + Myristoyl-ACP (n-C14:0ACP) → Acyl carrier protein + KDO(2)-lipid (A)  (cytosol)

32. Heptosyltransferase I (LPS core synthesis) (HEPT1), EC 2.4
   ADP-L-glycero-D-manno-heptose + KDO(2)-lipid (A) → ADP + H+ + Heptosyl-kdo2-lipidA  (cytosol)

33. Heptosyltransferase II (LPS core synthesis) (HEPT2), EC 2
   ADP-L-glycero-D-manno-heptose + Heptosyl-kdo2-lipidA → ADP + H+ + Heptosyl-heptosyl-kdo2-lipidA  (cytosol)
   Genes: WP_044216483.1

34. Glucosyltransferase (LPS core synthesis) (glucosyl-(1->4Hep1)-heptosyl-(1->3)-heptosyl-(1->5)-kdo2-lipidA) (GLCTR4)
   Heptosyl-heptosyl-kdo2-lipidA + UDPglucose → H+ + UDP + Glucosyl-heptosyl-heptosyl-kdo2-lipidA  (cytosol)
   Genes: WP_044216858.1

35. Heptosyltransferase (LPS core synthesis) (heptosyl-(1->3Hep2)-glucosyl-(1->4Hep1)-heptosyl-(1->3)-heptosyl-(1->5)-kdo2-lipidA) (HEPT5)
   ADP-L-glycero-D-manno-heptose + Glucosyl-heptosyl-heptosyl-kdo2-lipidA → ADP + H+ + Heptosyl-glucosyl-heptosyl-heptosyl-kdo2-lipidA  (cytosol)

36. Geobacter metallireucens modelified lipid A transport via ABC system (periplasm) (GM1LIPAabcpp)
   ATP [cytosol] + H2O [cytosol] + Heptosyl-glucosyl-heptosyl-heptosyl-kdo2-lipidA [cytosol] → ADP [cytosol] + H+ [cytosol] + Phosphate [cytosol] + Heptosyl-glucosyl-heptosyl-heptosyl-kdo2-lipidA [periplasm]
   Genes: WP_044220523.1

37. 4-amino-4-deoxy-L-arabinotransferase (LPS lipid A modification, periplasmic face of membrane)) (LA4NTGM1pp)
   Undecaprenyl phosphate-4-amino-4-deoxy-L-arabinose + Heptosyl-glucosyl-heptosyl-heptosyl-kdo2-lipidA → Undecaprenyl phosphate + 4-Amino-4-deoxy-L-arabinose modified core oligosaccharide lipid A (G. metallireducens, variant 1)  (periplasm)
   Genes: ACO08I_RS00395

38. G. metallireducens core lipid A transport via ABC system (periplasm to extracellular) (GM1LIPAabctex)
   ATP [cytosol] + H2O [cytosol] + 4-Amino-4-deoxy-L-arabinose modified core oligosaccharide lipid A (G. metallireducens, variant 1) [periplasm] → ADP [cytosol] + H+ [cytosol] + Phosphate [cytosol] + 4-Amino-4-deoxy-L-arabinose modified core oligosaccharide lipid A (G. metallireducens, variant 1) [extracellular space]

39. Lipid A transport via ABC system (periplasm) (LIPAabcpp)
   ATP [cytosol] + H2O [cytosol] + KDO(2)-lipid (A) [cytosol] → ADP [cytosol] + H+ [cytosol] + Phosphate [cytosol] + KDO(2)-lipid (A) [periplasm]
   Genes: WP_044220523.1 or WP_044225624.1

40. Phosphoethanolamine transferase (c-C16:1) (PETNT161pp)
   KDO(2)-lipid (A) + Phosphatidylethanolamine (dihexadec-9enoyl, n-C16:1) → 1,2-Diacyl-sn-glycerol (dihexadec-9-enoyl, n-C16:1) + Phosphoethanolamine KDO(2)-lipid (A)  (periplasm)

41. Phosphoethanolamine lipid A transport via vector (periplasm to extracellular) (ENLIPAtex)
   Phosphoethanolamine KDO(2)-lipid (A) [periplasm] → Phosphoethanolamine KDO(2)-lipid (A) [extracellular space]

42. Phosphoethanolamine transferase (c-C16:1) (PETNT181pp)
   KDO(2)-lipid (A) + Phosphatidylethanolamine (dioctadec-11-enoyl, n-C18:1) → 1,2-Diacyl-sn-glycerol (dioctadec-11-enoyl, n-C18:1) + Phosphoethanolamine KDO(2)-lipid (A)  (periplasm)

43. Sedoheptulose 7-phosphate isomerase (S7PI), EC 5.3.1.28
   Sedoheptulose 7-phosphate → D-Glycero-D-manno-heptose 7-phosphate  (cytosol)
   Genes: WP_044228116.1

44. D-glycero-D-manno-heptose 7-phosphate kinase (GMHEPK)
   ATP + D-Glycero-D-manno-heptose 7-phosphate → ADP + D-Glycero-D-manno-heptose 1,7-bisphosphate + H+  (cytosol)
   Genes: WP_044216903.1 or WP_044216979.1 or WP_044229453.1

45. D-glycero-D-manno-heptose 1,7-bisphosphate phosphatase (GMHEPPA)
   D-Glycero-D-manno-heptose 1,7-bisphosphate + H2O → D-Glycero-D-manno-heptose 1-phosphate + Phosphate  (cytosol)
   Genes: WP_063978306.1

46. D-glycero-D-manno-hepose 1-phosphate adenyltransferase (GMHEPAT), EC 2.7.7.70
   ATP + D-Glycero-D-manno-heptose 1-phosphate + H+ → ADP-D-glycero-D-manno-heptose + Diphosphate  (cytosol)
   Genes: WP_044216903.1 or WP_044216979.1 or WP_044229453.1

47. ADP-D-glycero-D-manno-heptose epimerase (AGMHE), EC 5.1.3.20
   ADP-D-glycero-D-manno-heptose → ADP-L-glycero-D-manno-heptose  (cytosol)
   Genes: WP_044226300.1

48. UDP-N-acetylglucosamine 3-dehydrogenase, NAD-dependent (UACGAMDH)
   NAD+ + UDP-N-acetyl-D-glucosamine ⇌ H+ + NADH + UDP-2-acetamido-2-deoxy-alpha-D-ribo-hexopyranos-3-ulose  (cytosol)
   Genes: WP_044220679.1

49. UDP-2-acetamido-2-deoxy-alpha-D-ribo-hexopyranos-3-ulose 3-aminotransferase (UACGAMOAT)
   L-Glutamate + UDP-2-acetamido-2-deoxy-alpha-D-ribo-hexopyranos-3-ulose ⇌ 2-Oxoglutarate + UDP-2-N-acetylglucose-2,3-diamine  (cytosol)
   Genes: WP_044227950.1

50. UDP-4''-ketopentose:UDP-4-amino-4-deoxy-L-arabinose aminotransferase (UDPKAAT), EC 2.6.1.87
   L-Glutamate + UDP-4-keto-pyranose ⇌ 2-Oxoglutarate + Uridine 5''-diphospho-{beta}-4-deoxy-4-amino-L-arabinose  (cytosol)

51. UDP-glucuronate C-4'' decarboxylase (UDPGDC), EC 1.1.1.305
   NAD+ + UDP-D-glucuronate → CO2 + NADH + UDP-4-keto-pyranose  (cytosol)

52. Transport (cytoplasm to periplasm) (ULA4Ntppi)
   Undecaprenyl phosphate-4-amino-4-deoxy-L-arabinose [cytosol] → Undecaprenyl phosphate-4-amino-4-deoxy-L-arabinose [periplasm]